Organism: Streptococcus australis ATCC 700641. Proteins placed by automatic annotation (unreviewed entries).

Sub-pathway: alpha-ribazole from 5,6-dimethylbenzimidazole
Step 1 of 2: nicotinate-nucleotide--dimethylbenzimidazole phosphoribosyltransferase (EC 2.4.2.21). Genes: cobT (HMPREF9421_1266, E7SAP9)
  5,6-dimethylbenzimidazole + nicotinate beta-D-ribonucleotide = alpha-ribazole 5'-phosphate + nicotinate + H(+) [RHEA:11196]

Pathway: alpha-ribazole biosynthesis (nucleoside biosynthesis) in Streptococcus australis ATCC 700641.
